Protein biosynthesis > ribosome biogenesis > small ribosomal subunit (SSU) > SSU processome > pre-40S ribosomal subunit nuclear assembly > UtpA module
Secale cereale, MapMan bin assignment (PLAZA 5.0)

Identifier: 17.1.3.2.1.2
Parent bin: Protein biosynthesis > ribosome biogenesis > small ribosomal subunit (SSU) > SSU processome > pre-40S ribosomal subunit nuclear assembly
Child terms with annotated genes: Protein biosynthesis > ribosome biogenesis > small ribosomal subunit (SSU) > SSU processome > pre-40S ribosomal subunit nuclear assembly > UtpA module > assembly factor (UTP4/PCN) (1); Protein biosynthesis > ribosome biogenesis > small ribosomal subunit (SSU) > SSU processome > pre-40S ribosomal subunit nuclear assembly > UtpA module > assembly factor (UTP10) (1); Protein biosynthesis > ribosome biogenesis > small ribosomal subunit (SSU) > SSU processome > pre-40S ribosomal subunit nuclear assembly > UtpA module > assembly factor (SWA1) (1)

Protein biosynthesis > ribosome biogenesis > small ribosomal subunit (SSU) > SSU processome > pre-40S ribosomal subunit nuclear assembly > UtpA module > assembly factor (UTP4/PCN) (1):
- GWHGASIY018577

Protein biosynthesis > ribosome biogenesis > small ribosomal subunit (SSU) > SSU processome > pre-40S ribosomal subunit nuclear assembly > UtpA module > assembly factor (UTP10) (1):
- GWHGASIY010399

Protein biosynthesis > ribosome biogenesis > small ribosomal subunit (SSU) > SSU processome > pre-40S ribosomal subunit nuclear assembly > UtpA module > assembly factor (SWA1) (1):
GWHGASIY036463
